Organism: Saccharomonospora viridis DSM 43017. Proteins placed by automatic annotation (unreviewed entries).

Other members. Genes: Svir_27490 (C7MVA1)

Pathway: acetoin degradation (ketone degradation) in Saccharomonospora viridis DSM 43017.
